Organism: Ananas comosus
Source: MapMan bin assignment (PLAZA 5.0)

Genes assigned to this bin (3):
- Aco003764
- LOC109721928 (probable serine acetyltransferase 1)
- Aco011956

MapMan bin: Amino acid metabolism > biosynthesis > serine family > cysteine > serine O-acetyltransferase (SAT)
Identifier: 4.1.4.2.1
Parent bin: Amino acid metabolism > biosynthesis > serine family > cysteine
